Organism: Neptunomonas qingdaonensis. Proteins placed by automatic annotation (unreviewed entries).

Sub-pathway: glutaryl-CoA from L-lysine
Step 6 of 6: dihydrolipoyllysine-residue succinyltransferase (EC 2.3.1.61). Genes: SAMN05216175_104213 (A0A1I2Q3B9)
  N(6)-[(R)-dihydrolipoyl]-L-lysyl-[protein] + succinyl-CoA = N(6)-[(R)-S(8)-succinyldihydrolipoyl]-L-lysyl-[protein] + CoA [RHEA:15213]

Pathway: L-lysine degradation via saccharopine pathway (amino-acid degradation) in Neptunomonas qingdaonensis.
